A KEGG organism pathway
Organism: Arcobacter acticola (Prokaryotes > Bacteria > Campylobacterota > Arcobacter)
Derived from the reference map by orthology, which does not show that the pathway is active here.

## Reactions
4-Hydroxy-2-oxopentanoate => Acetaldehyde + Pyruvate. Acetaldehyde + Pyruvate <=> 4-Hydroxy-2-oxopentanoate (R00750, EC 4.1.3.39). Catalysed by 4-hydroxy 2-oxovalerate aldolase: AACT_1972.
2-Hydroxymuconate <=> gamma-Oxalocrotonate (R03966, EC 5.3.2.6). Catalysed by 4-oxalocrotonate tautomerase: AACT_1124.
3-Oxoadipyl-CoA => Succinyl-CoA + Acetyl-CoA. Succinyl-CoA + Acetyl-CoA <=> CoA + 3-Oxoadipyl-CoA (R00829, EC 2.3.1.16). Catalysed by acetyl-CoA acyltransferase: fadI (AACT_1927).
Parapyruvate => Pyruvate. Parapyruvate <=> 2 Pyruvate (R00008, EC 4.1.3.17). Catalysed by 4-hydroxy-4-methyl-2-oxoglutarate aldolase: AACT_1652.
3-Hydroxypimeloyl-CoA => 3-Oxopimeloyl-CoA. 3-Hydroxypimeloyl-CoA + NAD+ <=> 3-Oxopimeloyl-CoA + NADH + H+ (R05305, EC 1.1.1.35). Catalysed by 3-hydroxyacyl-CoA dehydrogenase / enoyl-CoA hydratase / 3-hydroxybutyryl-CoA epimerase: fadJ (AACT_1928).
3-Oxopimeloyl-CoA => Glutaryl-CoA. 3-Oxopimeloyl-CoA + CoA <=> Glutaryl-CoA + Acetyl-CoA (R05586, EC 2.3.1.16). Catalysed by acetyl-CoA acyltransferase: fadI.
Crotonoyl-CoA => (S)-3-Hydroxybutanoyl-CoA. (S)-3-Hydroxybutanoyl-CoA <=> Crotonoyl-CoA + H2O (R03026, EC 4.2.1.17). Catalysed by 3-hydroxyacyl-CoA dehydrogenase / enoyl-CoA hydratase / 3-hydroxybutyryl-CoA epimerase: fadJ.
(S)-3-Hydroxybutanoyl-CoA => Acetoacetyl-CoA. (S)-3-Hydroxybutanoyl-CoA + NADP+ <=> Acetoacetyl-CoA + NADPH + H+ (R01976, EC 1.1.1.157). Catalysed by 3-hydroxybutyryl-CoA dehydrogenase: AACT_0100.
Acetoacetyl-CoA => Acetyl-CoA. 2 Acetyl-CoA <=> CoA + Acetoacetyl-CoA (R00238, EC 2.3.1.16, 2.3.1.9). Catalysed by acetyl-CoA C-acetyltransferase: AACT_0105; acetyl-CoA acyltransferase: fadI.
Glutaconyl-1-CoA => Crotonoyl-CoA. Glutaconyl-1-CoA <=> Crotonoyl-CoA + CO2 (R03028, EC 1.3.8.6, 7.2.4.5). Catalysed by carboxybiotin decarboxylase: oadB1 (AACT_0365), oadB2 (AACT_1524).
4-Carboxy-4-hydroxy-2-oxoadipate <=> Oxaloacetate + Pyruvate (R00350, EC 4.1.3.17). Catalysed by 4-hydroxy-4-methyl-2-oxoglutarate aldolase: AACT_1652.

Name of this pathway: Benzoate degradation - Arcobacter acticola
KEGG pathway paco00362
Class: Metabolism > Xenobiotics biodegradation and metabolism
